A KEGG organism pathway
Organism: Neisseria weaveri (Prokaryotes > Bacteria > Betaproteobacteria > Neisseria)
The steps and any description are KEGG's general ones. This genome's genes are matched to them by orthology.

Reaction sequence 1 (genes listed for only part of it)
1) L-Tyrosine <=> 3-(4-Hydroxyphenyl)pyruvate. L-Tyrosine + 2-Oxoglutarate <=> 3-(4-Hydroxyphenyl)pyruvate + L-Glutamate (R00734, EC 2.6.1.1, 2.6.1.57, 2.6.1.9). Catalysed by aspartate aminotransferase: aspC (SAMEA3174300_0437); histidinol-phosphate aminotransferase: hisC (SAMEA3174300_0035); aromatic-amino-acid transaminase: tyrB (SAMEA3174300_0143).
2) 3-(4-Hydroxyphenyl)pyruvate => Homogentisate. 3-(4-Hydroxyphenyl)pyruvate + Oxygen <=> Homogentisate + CO2 (R02521, EC 1.13.11.27). Catalysed by 4-hydroxyphenylpyruvate dioxygenase: hpd (SAMEA3174300_0909).
3) Homogentisate => 4-Maleylacetoacetate. Reaction R02519. No gene is listed for this step.
4) 4-Maleylacetoacetate <=> 4-Fumarylacetoacetate (R03181, EC 5.2.1.2). Catalysed by maleylacetoacetate isomerase: gst (SAMEA3174300_0905).
5) 4-Fumarylacetoacetate => Acetoacetate + Fumarate. Acetoacetate + Fumarate <=> 4-Fumarylacetoacetate + H2O (R01364, EC 3.7.1.2). Catalysed by fumarylacetoacetate (FAA) hydrolase: SAMEA3174300_0907.

Further reactions
* 4-Hydroxyphenylacetate => 3,4-Dihydroxyphenylacetate. 4-Hydroxyphenylacetate + Oxygen + NADH + H+ <=> 3,4-Dihydroxyphenylacetate + NAD+ + H2O (R02698, EC 1.14.14.9). Catalysed by flavin reductase (NADH): hpaC (SAMEA3174300_1574).
* Succinate semialdehyde => Succinate. Succinate semialdehyde + NAD+ + H2O <=> Succinate + NADH + H+ (R00713, EC 1.2.1.16). Catalysed by succinate-semialdehyde dehydrogenase / glutarate-semialdehyde dehydrogenase: gabD (SAMEA3174300_1400).
* Succinate semialdehyde => Succinate. Succinate semialdehyde + NADP+ + H2O <=> Succinate + NADPH + H+ (R00714, EC 1.2.1.16, 1.2.1.79). Catalysed by succinate-semialdehyde dehydrogenase / glutarate-semialdehyde dehydrogenase: gabD.
* 3-Hydroxyphenylacetate => 3,4-Dihydroxyphenylacetate. 3-Hydroxyphenylacetate + Oxygen + NADH + H+ <=> 3,4-Dihydroxyphenylacetate + NAD+ + H2O (R03299, EC 1.14.14.9). Catalysed by flavin reductase (NADH): hpaC.
* 3,4-Dihydroxyphenylethyleneglycol <=> 3,4-Dihydroxymandelaldehyde. 3,4-Dihydroxyphenylethyleneglycol + NAD+ <=> 3,4-Dihydroxymandelaldehyde + NADH + H+ (R04880, EC 1.1.1.1). Catalysed by alcohol dehydrogenase, propanol-preferring: adhA (SAMEA3174300_1348); alcohol dehydrogenase: adhB_2 (SAMEA3174300_1246).

The pathway described above: Tyrosine metabolism - Neisseria weaveri
KEGG pathway nwe00350
Class: Metabolism > Amino acid metabolism
